Organism: Mycobacterium liflandii 128FXT. Proteins placed by automatic annotation (unreviewed entries).

Sub-pathway: succinyl-CoA from 2-oxoglutarate (dehydrogenase route)
Step 1 of 1: dihydrolipoyllysine-residue succinyltransferase (EC 2.3.1.61); oxoglutarate dehydrogenase (succinyl-transferring) (EC 1.2.4.2); 2-oxoglutarate decarboxylase (EC 4.1.1.71); 2-hydroxy-3-oxoadipate synthase (EC 2.2.1.5). Genes: kgd (MULP_04368, L7V808)
  N(6)-[(R)-dihydrolipoyl]-L-lysyl-[protein] + succinyl-CoA = N(6)-[(R)-S(8)-succinyldihydrolipoyl]-L-lysyl-[protein] + CoA [RHEA:15213]
  N(6)-[(R)-lipoyl]-L-lysyl-[protein] + 2-oxoglutarate + H(+) = N(6)-[(R)-S(8)-succinyldihydrolipoyl]-L-lysyl-[protein] + CO2 [RHEA:12188]
  2-oxoglutarate + H(+) = succinate semialdehyde + CO2 [RHEA:10524]
  glyoxylate + 2-oxoglutarate + H(+) = 2-hydroxy-3-oxoadipate + CO2 [RHEA:14341]

Sub-pathway: succinate from succinyl-CoA (ligase route)
Step 1 of 1: succinate--CoA ligase (ADP-forming) (EC 6.2.1.5); succinate--CoA ligase (GDP-forming) (EC 6.2.1.4). Genes: sucC (MULP_04765, L7VCT7), sucD (MULP_04764, L7VDF9)
  succinate + ATP + CoA = succinyl-CoA + ADP + phosphate [RHEA:17661]
  GTP + succinate + CoA = succinyl-CoA + GDP + phosphate [RHEA:22120]

Sub-pathway: fumarate from succinate (eukaryal route)
Step 1 of 1: succinate dehydrogenase (EC 1.3.5.1). Genes: sdhA (MULP_01356, L7V0N2)
  a quinone + succinate = fumarate + a quinol [RHEA:40523]

Sub-pathway: (S)-malate from fumarate
Step 1 of 1: fumarate hydratase (EC 4.2.1.2). Genes: fum (MULP_04584, L7VC39)
  (S)-malate = fumarate + H2O [RHEA:12460]

Sub-pathway: oxaloacetate from (S)-malate (quinone route)
Step 1 of 1: malate dehydrogenase (quinone) (EC 1.1.5.4). Genes: mqo (MULP_02050, L7V984)
  (S)-malate + a quinone = a quinol + oxaloacetate [RHEA:46012]

Sub-pathway: isocitrate from oxaloacetate
Step 1 of 2: citrate synthase (unknown stereospecificity) (EC 2.3.3.16); citrate (Si)-synthase (EC 2.3.3.1). Genes: gltA1 (MULP_01552, L7V146), gltA2 (MULP_04855, L7VDP3)
  oxaloacetate + acetyl-CoA + H2O = citrate + CoA + H(+) [RHEA:16845]
Step 2 of 2: aconitate hydratase (EC 4.2.1.3); 2-methylisocitrate dehydratase (EC 4.2.1.99). Genes: acn (MULP_03326, L7VA53)
  citrate = D-threo-isocitrate [RHEA:10336]
  (2S,3R)-3-hydroxybutane-1,2,3-tricarboxylate = 2-methyl-cis-aconitate + H2O [RHEA:17941]

Not placed at a step:
Other members. Genes: citA (MULP_04858, L7VCU1)

Pathway: tricarboxylic acid cycle (carbohydrate metabolism) in Mycobacterium liflandii 128FXT.
